# Pinene, camphor and geraniol degradation - Janthinobacterium lividum
KEGG pathway jlv00907
Organism: Janthinobacterium lividum (Prokaryotes > Bacteria > Betaproteobacteria > Janthinobacterium)
Projected from a reference pathway through KEGG orthologs, so not all of it need apply to this organism.
Class: Metabolism > Metabolism of terpenoids and polyketides

Reactions:
- 3-Hydroxy-3-(4-methylpent-3-en-1-yl)glutaryl-CoA => 7-Methyl-3-oxo-6-octenoyl-CoA. 3-Hydroxy-3-(4-methylpent-3-en-1-yl)glutaryl-CoA <=> 7-Methyl-3-oxo-6-octenoyl-CoA + Acetate (R08090, EC 4.1.3.4). Catalysed by hydroxymethylglutaryl-CoA lyase: G3257_00965.
- 7-Methyl-3-oxo-6-octenoyl-CoA => 5-Methylhex-4-enoyl-CoA. 7-Methyl-3-oxo-6-octenoyl-CoA + CoA <=> 5-Methylhex-4-enoyl-CoA + Acetyl-CoA (R08091, EC 2.3.1.16). Catalysed by acetyl-CoA acyltransferase: G3257_03790, G3257_16510.
- 5-Methyl-3-oxo-4-hexenoyl-CoA => 3-Methylcrotonyl-CoA. 5-Methyl-3-oxo-4-hexenoyl-CoA + CoA <=> 3-Methylcrotonyl-CoA + Acetyl-CoA (R08095, EC 2.3.1.16). Catalysed by acetyl-CoA acyltransferase: G3257_03790, G3257_16510.
